Worm-GEM: Heparan sulfate degradation
Organism: Caenorhabditis elegans
13 reactions and 6 genes.

1. N-acetyl-alpha-glucosaminidase (heparan sulfate, degradation product 3), EC 3.2.1.50
   H2O + heparan sulfate, degradation product 3 -> heparan sulfate, degradation product 4 + N-acetylglucosamine  (lysosome)
   Genes: K09E4.4

2. N-acetyl-alpha-glucosaminidase (heparan sulfate, degradation product 8), EC 3.2.1.50
   H2O + heparan sulfate, degradation product 8 -> heparan sulfate, degradation product 9 + N-acetylglucosamine  (lysosome)
   Genes: K09E4.4

3. beta-glucuronidase (heparan sulfate, degradation product 9), EC 3.2.1.31
   H2O + heparan sulfate, degradation product 9 -> glucuronate + heparan sulfate, degradation product 10  (lysosome)
   Genes: klo-1 or Y105E8B.9

4. heparan sulfate, degradation product 10 hydrolysis
   H2O + heparan sulfate, degradation product 10 -> H+ + heparan sulfate, degradation product 11 + sulfate  (lysosome)

5. N-acetyl-alpha-glucosaminidase (heparan sulfate, degradation product 14), EC 3.2.1.50
   H2O + heparan sulfate, degradation product 14 -> heparan sulfate, degradation product 15 + N-acetylglucosamine  (lysosome)
   Genes: K09E4.4

6. heparan sulfate, degradation product 17 hydrolysis
   H2O + heparan sulfate, degradation product 17 -> H+ + heparan sulfate, degradation product 18 + sulfate  (lysosome)

7. N-acetyl-alpha-glucosaminidase (heparan sulfate, degradation product 20), EC 3.2.1.50
   H2O + heparan sulfate, degradation product 20 -> heparan sulfate, degradation product 21 + N-acetylglucosamine  (lysosome)
   Genes: K09E4.4

8. heparan sulfate, degradation product 23 hydrolysis
   H2O + heparan sulfate, degradation product 23 -> H+ + heparan sulfate, degradation product 24 + sulfate  (lysosome)

9. N-acetyl-alpha-glucosaminidase (heparan sulfate, degradation product 24), EC 3.2.1.50
   H2O + heparan sulfate, degradation product 24 -> heparan sulfate, degradation product 25 + N-acetylglucosamine  (lysosome)
   Genes: K09E4.4

10. heparan sulfate, degradation product 25 hydrolysis
   3 H2O + heparan sulfate, degradation product 25 -> D-xylose + 2 galactose + glucuronate  (lysosome)

11. beta-glucuronidase (hyaluronate), EC 3.2.1.31
   H2O + hyaluronate -> glucuronate + hyaluronan degradation product 1  (lysosome)
   Genes: klo-1 or Y105E8B.9

12. beta-N-acetylhexosaminidase (hyaluronan degradation product 1), EC 3.2.1.52
   H2O + hyaluronan degradation product 1 -> hyaluronan biosynthesis, precursor 1 + N-acetylglucosamine  (lysosome)
   Genes: hex-1 or hex-2 or hex-3

13. glucuronidase beta (hyaluronan biosynthesis, precursor 1), EC 3.2.1.31
   2 H2O + hyaluronan biosynthesis, precursor 1 -> glucuronate + N-acetylglucosamine  (lysosome)
   Genes: Y105E8B.9

Genes: K09E4.4, klo-1, Y105E8B.9, hex-1, hex-2, hex-3